UMP biosynthesis via de novo pathway in Embleya hyalina

Class: Pyrimidine metabolism. Proteins placed by automatic annotation (unreviewed entries).

Sub-pathway: (S)-dihydroorotate from bicarbonate
Step 1 of 3: carbamoyl-phosphate synthase (glutamine-hydrolyzing) (EC 6.3.5.5); glutaminase (EC 3.5.1.2). Genes: carA (EHYA_09640, A0A401Z4W7)
  hydrogencarbonate + L-glutamine + 2 ATP + H2O = carbamoyl phosphate + L-glutamate + 2 ADP + phosphate + 2 H(+) [RHEA:18633]
  L-glutamine + H2O = L-glutamate + NH4(+) [RHEA:15889]
Step 1 of 3: carbamoyl-phosphate synthase (glutamine-hydrolyzing) (EC 6.3.5.5); carbamoyl-phosphate synthase (ammonia) (EC 6.3.4.16). Genes: carB (EHYA_09641, A0A401Z4U0)
  hydrogencarbonate + L-glutamine + 2 ATP + H2O = carbamoyl phosphate + L-glutamate + 2 ADP + phosphate + 2 H(+) [RHEA:18633]
  hydrogencarbonate + NH4(+) + 2 ATP = carbamoyl phosphate + 2 ADP + phosphate + 2 H(+) [RHEA:18029]
Step 2 of 3: aspartate carbamoyltransferase (EC 2.1.3.2). Genes: pyrB (EHYA_09637, A0A401Z4T9)
  carbamoyl phosphate + L-aspartate = N-carbamoyl-L-aspartate + phosphate + H(+) [RHEA:20013]
Step 3 of 3: dihydroorotase (EC 3.5.2.3). Genes: pyrC (EHYA_09638, A0A401Z4U4)
  (S)-dihydroorotate + H2O = N-carbamoyl-L-aspartate + H(+) [RHEA:24296]

Sub-pathway: UMP from orotate
Step 1 of 2: orotate phosphoribosyltransferase (EC 2.4.2.10). Genes: pyrE (EHYA_02095, A0A401YIL4)
  orotidine 5'-phosphate + diphosphate = orotate + 5-phospho-alpha-D-ribose 1-diphosphate [RHEA:10380]
Step 2 of 2: orotidine-5'-phosphate decarboxylase (EC 4.1.1.23). Genes: pyrF (EHYA_09644, A0A401Z4U5)
  orotidine 5'-phosphate + H(+) = UMP + CO2 [RHEA:11596]

Not placed at a step:
Member. Genes: pyrD (EHYA_09643, A0A401Z4U6)
  (S)-dihydroorotate + A = orotate + AH2 [RHEA:18073]
